# Base excision repair - Flavobacterium sediminilitoris
KEGG pathway fsd03410
Organism: Flavobacterium sediminilitoris (Prokaryotes > Bacteria > Bacteroidota > Flavobacterium)
The steps and any description are KEGG's general ones. This genome's genes are matched to them by orthology.
Class: Genetic Information Processing > Replication and repair

Genes:
  LXD69_14160: endonuclease III [K10773; EC 3.2.2.-, 4.2.99.18]
  LXD69_15315: uracil-DNA glycosylase [K03648; EC 3.2.2.27]
  mutY (LXD69_03230): A/G-specific adenine glycosylase [K03575; EC 3.2.2.31]
  LXD69_08320: DNA-3-methyladenine glycosylase 2 family protein [K01247; EC 3.2.2.21]
  LXD69_07535: DNA-3-methyladenine glycosylase I [K01246; EC 3.2.2.20]
  LXD69_06205: exodeoxyribonuclease III [K01142; EC 3.1.11.2]
  polA (LXD69_07580): DNA polymerase I [K02335; EC 2.7.7.7]
  recJ (LXD69_04000): single-stranded-DNA-specific exonuclease RecJ [K07462; EC 3.1.-.-]
  ligA (LXD69_11075): NAD-dependent DNA ligase LigA [K01972; EC 6.5.1.2]
